(R)-mevalonate biosynthesis in Regulus satrapa

Class: Metabolic intermediate biosynthesis. Proteins placed by automatic annotation (unreviewed entries).

Sub-pathway: (R)-mevalonate from acetyl-CoA
Step 2 of 3: hydroxymethylglutaryl-CoA synthase (EC 2.3.3.10). Genes: Hmgcs1 (REGSAT_R10976, A0A7K4XFM3), Hmgcs2 (REGSAT_R00307, A0A7K4Y1P3)
  acetoacetyl-CoA + acetyl-CoA + H2O = (3S)-3-hydroxy-3-methylglutaryl-CoA + CoA + H(+) [RHEA:10188]
Step 3 of 3: hydroxymethylglutaryl-CoA reductase (NADPH) (EC 1.1.1.34). Genes: Hmgcr (REGSAT_R04195, A0A7K4X6Y0)
  (R)-mevalonate + 2 NADP(+) + CoA = (3S)-3-hydroxy-3-methylglutaryl-CoA + 2 NADPH + 2 H(+) [RHEA:15989]
